Pathway: Virion - Adenovirus - Phodopus roborovskii (desert hamster)
KEGG pathway prob03267
Organism: Phodopus roborovskii (desert hamster) (Eukaryotes > Animals > Mammals > Rodents)
Derived from the reference map by orthology, which does not show that the pathway is active here.
Class: Genetic Information Processing > Information processing in viruses

[Genes]
- 127215013: membrane cofactor protein [K04007]
- Cd46 (127223975): membrane cofactor protein [K04007]
- Cd80 (127227170): CD80 antigen [K05412]
- Cd86 (127227127): T-lymphocyte activation antigen CD86 [K05413]
- Cxadr (127227443): coxsackievirus and adenovirus receptor [K06788]
